Organism: Shewanella polaris. Proteins placed by automatic annotation (unreviewed entries).

Sub-pathway: menaquinol from 1,4-dihydroxy-2-naphthoate
Step 1 of 2: 1,4-dihydroxy-2-naphthoate polyprenyltransferase (EC 2.5.1.74). Genes: menA (FH971_06165, A0A4Y5YDI5)
  an all-trans-polyprenyl diphosphate + 1,4-dihydroxy-2-naphthoate + H(+) = a 2-demethylmenaquinol + CO2 + diphosphate [RHEA:26478]
Step 2 of 2: demethylmenaquinone methyltransferase (EC 2.1.1.163); 2-methoxy-6-polyprenyl-1,4-benzoquinol methylase (EC 2.1.1.201). Genes: ubiE (FH971_02275, A0A4Y5YB57)
  a 2-demethylmenaquinol + S-adenosyl-L-methionine = a menaquinol + S-adenosyl-L-homocysteine + H(+) [RHEA:42640]
  a 2-methoxy-6-(all-trans-polyprenyl)benzene-1,4-diol + S-adenosyl-L-methionine = a 5-methoxy-2-methyl-3-(all-trans-polyprenyl)benzene-1,4-diol + S-adenosyl-L-homocysteine + H(+) [RHEA:28286]

Not placed at a step:
Member: isochorismate synthase (EC 5.4.4.2). Genes: menF (FH971_19740, A0A4Y5YKI3)
  chorismate = isochorismate [RHEA:18985]
Member: 2-succinyl-5-enolpyruvyl-6-hydroxy-3-cyclohexene-1-carboxylic-acid synthase (EC 2.2.1.9). Genes: menD (FH971_01300, A0A4Y5YAU5)
  isochorismate + 2-oxoglutarate + H(+) = 5-enolpyruvoyl-6-hydroxy-2-succinyl-cyclohex-3-ene-1-carboxylate + CO2 [RHEA:25593]
Member: 1,4-dihydroxy-2-naphthoyl-CoA synthase (EC 4.1.3.36). Genes: menB (FH971_20200, A0A4Y5YKI1)
  2-succinylbenzoyl-CoA + H(+) = 1,4-dihydroxy-2-naphthoyl-CoA + H2O [RHEA:26562]

Pathway: menaquinone biosynthesis (quinol/quinone metabolism) in Shewanella polaris.
